Ubiquinone biosynthesis in Thalassotalea agarivorans

Class: Cofactor biosynthesis. Proteins placed by automatic annotation (unreviewed entries).

Member: chorismate lyase (EC 4.1.3.40). Genes: ubiC (SAMN05660429_01263, A0A1I0CN65)
  chorismate = 4-hydroxybenzoate + pyruvate [RHEA:16505]
Member: 4-hydroxybenzoate polyprenyltransferase (EC 2.5.1.39). Genes: ubiA (SAMN05660429_01264, A0A1I0CN30)
  all-trans-octaprenyl diphosphate + 4-hydroxybenzoate = 4-hydroxy-3-(all-trans-octaprenyl)benzoate + diphosphate [RHEA:27782]
Member: 2-methoxy-6-polyprenyl-1,4-benzoquinol methylase (EC 2.1.1.201); demethylmenaquinone methyltransferase (EC 2.1.1.163). Genes: ubiE (SAMN05660429_01763, A0A1I0E7X7)
  a 2-methoxy-6-(all-trans-polyprenyl)benzene-1,4-diol + S-adenosyl-L-methionine = a 5-methoxy-2-methyl-3-(all-trans-polyprenyl)benzene-1,4-diol + S-adenosyl-L-homocysteine + H(+) [RHEA:28286]
  a 2-demethylmenaquinol + S-adenosyl-L-methionine = a menaquinol + S-adenosyl-L-homocysteine + H(+) [RHEA:42640]
Member: 4-hydroxy-3-polyprenylbenzoate decarboxylase (EC 4.1.1.98). Genes: ubiD (SAMN05660429_01781, A0A1I0E9N1)
  a 4-hydroxy-3-(all-trans-polyprenyl)benzoate + H(+) = a 2-(all-trans-polyprenyl)phenol + CO2 [RHEA:41680]
Member: 3-demethylubiquinol 3-O-methyltransferase (EC 2.1.1.64); 2-polyprenyl-6-hydroxyphenol methylase (EC 2.1.1.222). Genes: ubiG (SAMN05660429_02741, A0A1I0HD52)
  a 3-demethylubiquinol + S-adenosyl-L-methionine = a ubiquinol + S-adenosyl-L-homocysteine + H(+) [RHEA:44380]
  a 3-(all-trans-polyprenyl)benzene-1,2-diol + S-adenosyl-L-methionine = a 2-methoxy-6-(all-trans-polyprenyl)phenol + S-adenosyl-L-homocysteine + H(+) [RHEA:31411]
Other members. Genes: ubiK (SAMN05660429_01702, A0A1I0E4M6), ubiJ (SAMN05660429_01762, A0A1I0E8E2), ubiB (SAMN05660429_01761, A0A1I0E9N6), SAMN05660429_02080 (A0A1I0FF13), SAMN05660429_02783 (A0A1I0HFP2), SAMN05660429_02782 (A0A1I0HHM6)
